Organism: Roseovarius nubinhibens ISM. Proteins placed by automatic annotation (unreviewed entries).

Sub-pathway: L-tryptophan from chorismate
Step 1 of 5: anthranilate synthase (EC 4.1.3.27). Genes: trpE (ISM_14805, A3SNV5)
  chorismate + L-glutamine = anthranilate + pyruvate + L-glutamate + H(+) [RHEA:21732]
Step 2 of 5: anthranilate phosphoribosyltransferase (EC 2.4.2.18). Genes: trpD (ISM_14785, A3SNV1)
  N-(5-phospho-beta-D-ribosyl)anthranilate + diphosphate = 5-phospho-alpha-D-ribose 1-diphosphate + anthranilate [RHEA:11768]
Step 3 of 5: phosphoribosylanthranilate isomerase (EC 5.3.1.24). Genes: trpF (ISM_13885, A3SNC1)
  N-(5-phospho-beta-D-ribosyl)anthranilate = 1-(2-carboxyphenylamino)-1-deoxy-D-ribulose 5-phosphate [RHEA:21540]
Step 4 of 5: indole-3-glycerol-phosphate synthase (EC 4.1.1.48). Genes: trpC (ISM_14780, A3SNV0)
  1-(2-carboxyphenylamino)-1-deoxy-D-ribulose 5-phosphate + H(+) = (1S,2R)-1-C-(indol-3-yl)glycerol 3-phosphate + CO2 + H2O [RHEA:23476]
Step 5 of 5: tryptophan synthase (EC 4.2.1.20). Genes: trpA (ISM_03505, A3SIZ3), trpB (ISM_13910, A3SNC6)
  (1S,2R)-1-C-(indol-3-yl)glycerol 3-phosphate + L-serine = D-glyceraldehyde 3-phosphate + L-tryptophan + H2O [RHEA:10532]

Pathway: L-tryptophan biosynthesis (amino-acid biosynthesis) in Roseovarius nubinhibens ISM.
